Organism: Trochodendron aralioides
Source: MapMan bin assignment (PLAZA 5.0)

6-4-type photolyase (2):
TAR383G0401, TAR636G1063

Class II photolyase (2):
TAR375G0281, TAR375G0948

MapMan bin: DNA damage response > photoreactivation
Identifier: 14.9
Parent bin: DNA damage response
Child terms with annotated genes: DNA damage response > photoreactivation > 6-4-type photolyase (UVR3) (2); DNA damage response > photoreactivation > class II photolyase (PHR1) (2)
